Organism: Thermococcus sibiricus MM 739. Proteins placed by automatic annotation (unreviewed entries).

Other members. Genes: TSIB_0007 (C6A0D3), TSIB_0270 (C6A142), TSIB_0418 (C6A1I9)

Pathway: protein glycosylation (protein modification) in Thermococcus sibiricus MM 739.
